Fructose and mannose metabolism in Escherichia coli ERR2221221
Subsystem of AGORA2 Escherichia coli ERR2221221, a genome-scale metabolic model of Escherichia coli ERR2221221, version 2.01. It holds 18 reactions and 18 genes.

- D-Fructose 1-phosphate <=> Dihydroxyacetone phosphate + D-Glyceraldehyde in the cytosol. D-Fructose 1-Phosphate D-Glyceraldehyde-3-Phosphate-Lyase (EC 4.1.2.13), encoded by ERR2221221.contigs.RAST.CDS.992. Rhea 30854; KEGG R02568; MetaNetX MNXR99460.
- L-Fuculose 1-phosphate <=> Dihydroxyacetone phosphate + (S)-lactaldehyde in the cytosol. L-fuculose 1-phosphate aldolase (EC 4.1.2.17), encoded by ERR2221221.contigs.RAST.CDS.3084. MetaNetX MNXR82812.
- L-Rhamnulose 1-phosphate <=> Dihydroxyacetone phosphate + (S)-lactaldehyde in the cytosol. Rhamnulose-1-phosphate aldolase (EC 4.1.2.19), encoded by ERR2221221.contigs.RAST.CDS.708. MetaNetX MNXR84117.
- L-fucose <=> L-fuculose in the cytosol. L-fucose isomerase (EC 5.3.1.25), encoded by ERR2221221.contigs.RAST.CDS.3087. MetaNetX MNXR2192.
- ATP + L-fuculose => ADP + L-Fuculose 1-phosphate + H+ in the cytosol. L-fuculokinase (EC 2.7.1.51), encoded by ERR2221221.contigs.RAST.CDS.3088. MetaNetX MNXR2193.
- ATP + D-Mannose => ADP + H+ + D-Mannose 6-phosphate in the cytosol. Hexokinase (D-Mannose:ATP) (EC 2.7.1.1, 2.7.1.7), no gene assigned. Rhea 11031; KEGG R01326; MetaNetX MNXR95795.
- D-Mannose 6-phosphate <=> D-Fructose 6-phosphate in the cytosol. Mannose-6-Phosphate Isomerase (EC 5.3.1.8), encoded by ERR2221221.contigs.RAST.CDS.4025 or ERR2221221.contigs.RAST.CDS.4426. KEGG R01819; MetaNetX MNXR101382.
- D-Mannitol 1-phosphate + NAD+ <=> D-Fructose 6-phosphate + H+ + NADH in the cytosol. mannitol-1-phosphate 5-dehydrogenase (EC 1.1.1.17), encoded by ERR2221221.contigs.RAST.CDS.599. MetaNetX MNXR83262.
- NAD+ + D-Sorbitol 6-phosphate <=> D-Fructose 6-phosphate + H+ + NADH in the cytosol. sorbitol-6-phosphate dehydrogenase (EC 1.1.1.140), encoded by ERR2221221.contigs.RAST.CDS.2980 or ERR2221221.contigs.RAST.CDS.2523. MetaNetX MNXR84172.
- D-Mannose 1-phosphate <=> D-Mannose 6-phosphate in the cytosol. Phosphomannomutase (EC 5.4.2.8), encoded by ERR2221221.contigs.RAST.CDS.4425. Rhea 11143; KEGG R01818; MetaNetX MNXR101729.
- GDP + H+ + D-Mannose 1-phosphate => GDP-alpha-D-mannose(2-) + phosphate in the cytosol. Mannose-1-Phosphate Guanylyltransferase (GDP) (EC 2.7.7.22), encoded by ERR2221221.contigs.RAST.CDS.4426. Rhea 12908; KEGG R00883; MetaNetX MNXR101376.
- GDP-alpha-D-mannose(2-) => GDP-4-dehydro-6-deoxy-alpha-D-mannose(2-) + H2O in the cytosol. GDP-D-Mannose Dehydratase (EC 4.2.1.47), encoded by ERR2221221.contigs.RAST.CDS.4430. Rhea 23823; KEGG R00888; MetaNetX MNXR100377.
- GDP-4-dehydro-6-deoxy-alpha-D-mannose(2-) + H+ + NADPH => GDP-L-fucose(2-) + NADP+ in the cytosol. GDP-L-Fucose Synthase (EC 1.1.1.271), encoded by ERR2221221.contigs.RAST.CDS.4429. Rhea 18888; KEGG R05692; MetaNetX MNXR100108.
- H2O + mannotriose (beta-1,4) <=> D-Galactose + Melibiose in the cytosol. Alpha-galactosidase (EC 3.2.1.22), encoded by ERR2221221.contigs.RAST.CDS.2396. MetaNetX MNXR79744.
- L-Rhamnose <=> L-Rhamnulose in the cytosol. L-rhamnose isomerase (EC 5.3.1.14), encoded by ERR2221221.contigs.RAST.CDS.709. MetaNetX MNXR4630.
- ATP + L-Rhamnulose => ADP + H+ + L-Rhamnulose 1-phosphate in the cytosol. rhamnulokinase (EC 2.7.1.5), encoded by ERR2221221.contigs.RAST.CDS.710. MetaNetX MNXR4631.
- NADPH + L-Sorbose 1-phosphate <=> NADP+ + D-Sorbitol 6-phosphate in the cytosol. L-sorbose 1-phosphate reductase (EC 1.1.1.-), encoded by ERR2221221.contigs.RAST.CDS.2528. MetaNetX MNXR59462.
- D-glucose <=> D-Fructose in the cytosol. xylose isomerase (EC 5.3.1.5), encoded by ERR2221221.contigs.RAST.CDS.339. MetaNetX MNXR93649.

Genes: ERR2221221.contigs.RAST.CDS.992, ERR2221221.contigs.RAST.CDS.3087, ERR2221221.contigs.RAST.CDS.3088, ERR2221221.contigs.RAST.CDS.3084, ERR2221221.contigs.RAST.CDS.4429, ERR2221221.contigs.RAST.CDS.4430, ERR2221221.contigs.RAST.CDS.599, ERR2221221.contigs.RAST.CDS.4426, ERR2221221.contigs.RAST.CDS.4025, ERR2221221.contigs.RAST.CDS.2396, ERR2221221.contigs.RAST.CDS.4425, ERR2221221.contigs.RAST.CDS.709, ERR2221221.contigs.RAST.CDS.710, ERR2221221.contigs.RAST.CDS.708, ERR2221221.contigs.RAST.CDS.2980, ERR2221221.contigs.RAST.CDS.2523, ERR2221221.contigs.RAST.CDS.2528, ERR2221221.contigs.RAST.CDS.339